Path2Models BMID000000140504: Arginine and proline metabolism
Organism: Theileria parva strain Muguga
5 reactions and 3 genes.
The model assigns no subsystems; reactions are grouped by the KEGG pathway of their KEGG reaction, so a group may be only a fragment of its pathway. Arrows are two-way because the pipeline did not curate directions.

1. Creatinine iminohydrolase (MNXR5481_i), EC 3.5.4.1, 3.5.4.21
   H(+) + creatinine + H2O <-> NH4(+) + N-methylhydantoin  (intracellular)
   Genes: adat2
   KEGG R02922

2. L-glutamate:NAD+ oxidoreductase (deaminating) (MNXR32818_i), EC 1.4.1.2, 1.4.1.3, 1.4.1.4
   H2O + NAD(+) + L-glutamate <-> H(+) + NADH(2-) + NH4(+) + 2-oxoglutarate  (intracellular)
   Genes: gdh2 or aatB
   KEGG R00243

3. L-erythro-4-hydroxyglutamate:2-oxoglutarate aminotransferase (MNXR59766_i), EC 2.6.1.1, 2.6.1.23
   2-oxoglutarate + 4-hydroxy-L-glutamate(1-) <-> L-glutamate + D-4-hydroxy-2-oxoglutarate  (intracellular)
   Genes: aatB
   KEGG R05052

4. D-Aspartate:2-oxoglutarate aminotransferase (MNXR59767_i), EC 2.6.1.21
   4-hydroxy-L-glutamate(1-) + oxaloacetate <-> D-4-hydroxy-2-oxoglutarate + D-aspartate(1-)  (intracellular)
   Genes: aatB
   KEGG R05053

5. L-Glutamate:NADP+ oxidoreductase (deaminating) (MNXR33333_i), EC 1.4.1.13, 1.4.1.2, 1.4.1.3, 1.4.1.4
   H2O + NADP(+) + L-glutamate <-> H(+) + NH4(+) + 2-oxoglutarate + NADPH  (intracellular)
   Genes: aatB or gdh2
   KEGG R00248